# RNA processing > messenger ribonucleoparticle (mRNP) export > TREX-2 mRNP trafficking complex > component DSS1/Sem1

Organism: Acer truncatum
Source: MapMan bin assignment (PLAZA 5.0)

Genes assigned to this bin (1):
- Atru.chr9.2446

Identifier: 16.10.2.4
Parent bin: RNA processing > messenger ribonucleoparticle (mRNP) export > TREX-2 mRNP trafficking complex
